IMP biosynthesis via de novo pathway in Myxococcus llanfairpwllgwyngyllgogerychwyrndrobwllllantysiliogogogochensis

Class: Purine metabolism. Proteins placed by automatic annotation (unreviewed entries).

Sub-pathway: IMP from 5-formamido-1-(5-phospho-D-ribosyl)imidazole-4-carboxamide
Step 1 of 1: IMP cyclohydrolase (EC 3.5.4.10); phosphoribosylaminoimidazolecarboxamide formyltransferase (EC 2.1.2.3). Genes: purH (FJV41_18305, A0A540X1I1)
  IMP + H2O = 5-formamido-1-(5-phospho-D-ribosyl)imidazole-4-carboxamide [RHEA:18445]
  (6R)-10-formyltetrahydrofolate + 5-amino-1-(5-phospho-beta-D-ribosyl)imidazole-4-carboxamide = 5-formamido-1-(5-phospho-D-ribosyl)imidazole-4-carboxamide + (6S)-5,6,7,8-tetrahydrofolate [RHEA:22192]

Sub-pathway: N(1)-(5-phospho-D-ribosyl)glycinamide from 5-phospho-alpha-D-ribose 1-diphosphate
Step 1 of 2: amidophosphoribosyltransferase (EC 2.4.2.14). Genes: purF (FJV41_14880, A0A540X1T6)
  5-phospho-beta-D-ribosylamine + L-glutamate + diphosphate = 5-phospho-alpha-D-ribose 1-diphosphate + L-glutamine + H2O [RHEA:14905]
Step 2 of 2: phosphoribosylamine--glycine ligase (EC 6.3.4.13). Genes: purD (FJV41_18315, A0A540WZU9)
  5-phospho-beta-D-ribosylamine + glycine + ATP = N(1)-(5-phospho-beta-D-ribosyl)glycinamide + ADP + phosphate + H(+) [RHEA:17453]

Sub-pathway: N(2)-formyl-N(1)-(5-phospho-D-ribosyl)glycinamide from N(1)-(5-phospho-D-ribosyl)glycinamide (10-formyl THF route)
Step 1 of 1: phosphoribosylglycinamide formyltransferase 1 (EC 2.1.2.2). Genes: purN (FJV41_41705, A0A540WLW1)
  N(1)-(5-phospho-beta-D-ribosyl)glycinamide + (6R)-10-formyltetrahydrofolate = N(2)-formyl-N(1)-(5-phospho-beta-D-ribosyl)glycinamide + (6S)-5,6,7,8-tetrahydrofolate + H(+) [RHEA:15053]

Sub-pathway: 5-amino-1-(5-phospho-D-ribosyl)imidazole from N(2)-formyl-N(1)-(5-phospho-D-ribosyl)glycinamide
Step 1 of 2: phosphoribosylformylglycinamidine synthase (EC 6.3.5.3). Genes: purL (FJV41_42255, A0A540WN81)
  N(2)-formyl-N(1)-(5-phospho-beta-D-ribosyl)glycinamide + L-glutamine + ATP + H2O = 2-formamido-N(1)-(5-O-phospho-beta-D-ribosyl)acetamidine + L-glutamate + ADP + phosphate + H(+) [RHEA:17129]
Step 2 of 2: phosphoribosylformylglycinamidine cyclo-ligase (EC 6.3.3.1). Genes: purM (FJV41_41700, A0A540WLX4)
  2-formamido-N(1)-(5-O-phospho-beta-D-ribosyl)acetamidine + ATP = 5-amino-1-(5-phospho-beta-D-ribosyl)imidazole + ADP + phosphate + H(+) [RHEA:23032]

Sub-pathway: 5-amino-1-(5-phospho-D-ribosyl)imidazole-4-carboxylate from 5-amino-1-(5-phospho-D-ribosyl)imidazole (N5-CAIR route)
Step 1 of 2: 5-(carboxyamino)imidazole ribonucleotide synthase (EC 6.3.4.18). Genes: purK (FJV41_40525, A0A540WP74)
  5-amino-1-(5-phospho-beta-D-ribosyl)imidazole + hydrogencarbonate + ATP = 5-carboxyamino-1-(5-phospho-D-ribosyl)imidazole + ADP + phosphate + 2 H(+) [RHEA:19317]
Step 2 of 2: 5-(carboxyamino)imidazole ribonucleotide mutase (EC 5.4.99.18). Genes: purE (FJV41_40530, A0A540WMI2)
  5-carboxyamino-1-(5-phospho-D-ribosyl)imidazole + H(+) = 5-amino-1-(5-phospho-D-ribosyl)imidazole-4-carboxylate [RHEA:13193]

Sub-pathway: 5-amino-1-(5-phospho-D-ribosyl)imidazole-4-carboxamide from 5-amino-1-(5-phospho-D-ribosyl)imidazole-4-carboxylate
Step 1 of 2: phosphoribosylaminoimidazolesuccinocarboxamide synthase (EC 6.3.2.6). Genes: purC (FJV41_20745, A0A540WYE3)
  5-amino-1-(5-phospho-D-ribosyl)imidazole-4-carboxylate + L-aspartate + ATP = (2S)-2-[5-amino-1-(5-phospho-beta-D-ribosyl)imidazole-4-carboxamido]succinate + ADP + phosphate + 2 H(+) [RHEA:22628]
Step 2 of 2: adenylosuccinate lyase (EC 4.3.2.2). Genes: FJV41_20740 (A0A540WYE1)
  (2S)-2-[5-amino-1-(5-phospho-beta-D-ribosyl)imidazole-4-carboxamido]succinate = 5-amino-1-(5-phospho-beta-D-ribosyl)imidazole-4-carboxamide + fumarate [RHEA:23920]
  N(6)-(1,2-dicarboxyethyl)-AMP = fumarate + AMP [RHEA:16853]
